C4 photosynthetic carbon assimilation cycle, PEPCK type

Organism: Zostera marina
Source: ZmarinaCyc enzyme list, placed on PMN pathways by enzyme name (computationally predicted pathway/genome database)

Reactions in order:
1. pyruvate + L-glutamate <=> L-alanine + 2-oxoglutarate (EC 2.6.1.2; ALANINE-AMINOTRANSFERASE-RXN)
   no enzyme is linked to this step in the database
   follows step 3
2. L-alanine => L-alanine [out] (TRANS-RXN-399)
   no enzyme is linked to this step in the database
3. 2-oxoglutarate + L-alanine <=> L-glutamate + pyruvate (EC 2.6.1.2; RXN-13698)
   no enzyme is linked to this step in the database
   follows step 1
4. pyruvate + phosphate + ATP <=> H+ + phosphoenolpyruvate + AMP + diphosphate (EC 2.7.9.1; PYRUVATEORTHOPHOSPHATE-DIKINASE-RXN)
   enzyme: pyruvate phosphate dikinase, encoded by Zosma01g20510, Zosma02g25610
5. phosphoenolpyruvate => phosphoenolpyruvate [out] (TRANS-RXN-400)
   no enzyme is linked to this step in the database
6. phosphoenolpyruvate + hydrogen carbonate => phosphate + oxaloacetate (EC 4.1.1.31; PEPCARBOX-RXN)
   enzyme: phosphoenolpyruvate carboxylase, encoded by Zosma05g15380, Zosma02g12160, Zosma05g25910, Zosma04g04800, Zosma05g32230, Zosma06g00180, Zosma01g23320
   follows step 4
7. oxaloacetate + L-glutamate <=> L-aspartate + 2-oxoglutarate (EC 2.6.1.1; ASPAMINOTRANS-RXN)
   enzyme: aspartate transaminase, encoded by Zosma01g29780, Zosma05g25870, Zosma04g05050, Zosma06g03290, Zosma06g16080, Zosma01g23230, Zosma06g24590
   follows step 9
8. L-aspartate => L-aspartate [out] (TRANS-RXN-373)
   no enzyme is linked to this step in the database
9. L-aspartate + 2-oxoglutarate <=> L-glutamate + oxaloacetate (EC 2.6.1.1; RXN-13697)
   no enzyme is linked to this step in the database
   follows step 7
10. H+ + NADPH + oxaloacetate <=> (S)-malate + NADP+ (EC 1.1.1.82; MALATE-DEHYDROGENASE-NADP+-RXN)
   enzyme: malate dehydrogenase (NADP), encoded by Zosma05g27490
   follows step 6
11. (S)-malate => (S)-malate [out] (TRANS-RXN-374)
   no enzyme is linked to this step in the database
12. (S)-malate + NADP+ => pyruvate + CO2 + NADPH (EC 1.1.1.40; MALIC-NADP-RXN)
   enzyme: malate dehydrogenase, encoded by Zosma05g21630, Zosma05g25130, Zosma05g25280, Zosma05g27490, Zosma05g29250, Zosma05g29490, Zosma06g11540, Zosma06g17180, Zosma06g19280
   follows step 10
13. oxaloacetate + ATP <=> CO2 + phosphoenolpyruvate + ADP (EC 4.1.1.49; PEPCARBOXYKIN-RXN)
   enzyme: phosphoenolpyruvate carboxykinase (ATP), encoded by Zosma02g02790, Zosma03g09910, Zosma01g39010, Zosma04g21090
   follows step 9, 6
14. CO2 + H2O <=> hydrogen carbonate + H+ (EC 4.2.1.1; RXN0-5224)
   no enzyme is linked to this step in the database
   follows step 12

Genes (29): Zosma01g20510, Zosma02g25610, Zosma05g15380, Zosma02g12160, Zosma05g25910, Zosma04g04800, Zosma05g32230, Zosma06g00180, Zosma01g23320, Zosma01g29780, Zosma05g25870, Zosma04g05050, Zosma06g03290, Zosma06g16080, Zosma01g23230, Zosma06g24590, Zosma05g27490, Zosma05g21630, Zosma05g25130, Zosma05g25280, Zosma05g29250, Zosma05g29490, Zosma06g11540, Zosma06g17180, Zosma06g19280, Zosma02g02790, Zosma03g09910, Zosma01g39010, Zosma04g21090

Identifier: PWY-7117
Synonyms: C4 photosynthesis, PEPCK type
Pathway class: Photosynthesis
Expected taxonomic range: Magnoliopsida; Poaceae
Expected taxonomic range: Poaceae
References: PMID 17337522, 8215437, 20188622

Summary (from the reference record of this pathway):
RUBISCO (ribulose bisphosphate carboxylase/oxygenase) has both carboxylase (photosynthetic CO2 fixation) and oxygenase (photorespiration) activities. The carboxylase activity requires high CO2/O2 ratio to fix CO2, whereas the oxygenase activity acts at a decreased CO2/O2 ratio. At the time when RUBISCO first evolved, atmospheric CO2 concentration was very high and favored its carboxylase activity. However, later in evolution, atmospheric O2 began to rise and RUBISCO's oxygenase activity increased while carboxylase activity decreased. At current CO2 levels, photorespiration can reduce photosynthesis by more than 40%. C4 plants have evolved to respond to lowered CO2 level. The C4 photosynthetic carbon assimilation cycle depends on a specific Kranz anatomy to transport CO2 from the mesophyll cells to bundle sheath cells via C4 acids. Once inside the bundle sheath cells, CO2 is released from the C4 acids and thus generates a much higher concentration of CO2 to achieve a suppression of photorespiration and maximization of photosynthesis. There are at least three variations of the C4 photosynthetic carbon assimilation cycle in plants, namely the NADP-ME, NAD-ME, or PEPCK type. The major difference between the NADP- and NAD-ME types is the cosubstrate (NADP v.s. NAD) used by the malic enzyme that releases CO2 from malate. The PEPCK type employs a phosphoenolpyruvate carboxykinase to release CO2 from the C4 acid oxaloacetate (OAA). Depicted here is the PEPCK (phosphoenolpyruvate carboxykinase) variant. Note that the pathway spans two cell types, mesophyll and bundle sheath. The initial CO2 fixation occurs in the mesophyll cells in the form of OAA which is subsequently converted to aspartate. Aspartate enters the bundle sheath cells and is converted to back to OAA. Inside the bundle sheathe cells CO2 is released from OAA by PEPCK. Pyruvate reenters the mesophyll cells and replenishes phosphoenolpyruvate. While not all OAAs initially formed in the mesophyll cells following carbon fixation are converted to aspartate. Some are converted to malate. Malate enters the bundle sheath cells and releases CO2 by a malic enzyme, similar to the NAD-ME C4 pathway. The major reason for a NAD-ME portion of C4 pathway in the PEPCK type is to provide NADH in the bundle sheath cells [PMID 20188622]. NADH can be used for the production of ATP that is required to drive the PEPCK reaction.
